Glycine biosynthesis in Amycolatopsis pretoriensis

Class: Amino-acid biosynthesis. Proteins placed by automatic annotation (unreviewed entries).

Sub-pathway: glycine from L-serine
Step 1 of 1: glycine hydroxymethyltransferase (EC 2.1.2.1). Genes: glyA (SAMN05421837_10368, A0A1H5QIX8), glyA (SAMN05421837_104626, A0A1H5QT58), glyA (SAMN05421837_108316, A0A1H5RBE8)
  (6R)-5,10-methylene-5,6,7,8-tetrahydrofolate + glycine + H2O = (6S)-5,6,7,8-tetrahydrofolate + L-serine [RHEA:15481]
